D-tagatose 6-phosphate degradation in Streptococcus gallolyticus

Class: Carbohydrate metabolism. Proteins placed by automatic annotation (unreviewed entries).

Sub-pathway: D-glyceraldehyde 3-phosphate and glycerone phosphate from D-tagatose 6-phosphate
Step 1 of 2: tagatose-6-phosphate kinase (EC 2.7.1.144). Genes: lacC (SAMN05660328_10467, A0A139R3H0), SAMN05660328_103135 (A0A139R7Y2)
  D-tagatofuranose 6-phosphate + ATP = D-tagatofuranose 1,6-bisphosphate + ADP + H(+) [RHEA:12420]
Step 2 of 2: tagatose-bisphosphate aldolase (EC 4.1.2.40). Genes: lacD (SAMN05660328_10466, A0A1I7I6J4)
  D-tagatofuranose 1,6-bisphosphate = D-glyceraldehyde 3-phosphate + dihydroxyacetone phosphate [RHEA:22948]
